Butanoate metabolism - Mycobacterium kiyosense
KEGG pathway mky00650
Organism: Mycobacterium kiyosense (Prokaryotes > Bacteria > Actinomycetota > Mycobacterium)
Genes are placed on KEGG's reference pathway by orthology. The organism may not use every step.
Class: Metabolism > Carbohydrate metabolism

[GABA (gamma-Aminobutyrate) shunt (module M00027, complete in this genome)]
(1) L-Glutamate => 4-Aminobutanoate. L-Glutamate <=> 4-Aminobutanoate + CO2 (R00261, EC 4.1.1.15). Catalysed by glutamate decarboxylase: gadB (IWGMT90018_11130).
(2) 4-Aminobutanoate <=> Succinate semialdehyde. 4-Aminobutanoate + 2-Oxoglutarate <=> Succinate semialdehyde + L-Glutamate (R01648, EC 2.6.1.19). Catalysed by 4-aminobutyrate aminotransferase / (S)-3-amino-2-methylpropionate transaminase / 5-aminovalerate transaminase: gabT (IWGMT90018_36690).
(3) Succinate semialdehyde => Succinate. Succinate semialdehyde + NAD+ + H2O <=> Succinate + NADH + H+ (R00713, EC 1.2.1.16). Catalysed by succinate-semialdehyde dehydrogenase / glutarate-semialdehyde dehydrogenase: gabD1 (IWGMT90018_05070), gabD2 (IWGMT90018_31740). Alternatively: Succinate semialdehyde + NADP+ + H2O <=> Succinate + NADPH + H+ (R00714, EC 1.2.1.16, 1.2.1.79). Catalysed by succinate-semialdehyde dehydrogenase / glutarate-semialdehyde dehydrogenase: gabD1, gabD2.

[Ketone body biosynthesis, acetyl-CoA => acetoacetate/3-hydroxybutyrate/acetone (module M00088, partly present)]
(1) Acetyl-CoA <=> Acetoacetyl-CoA. 2 Acetyl-CoA <=> CoA + Acetoacetyl-CoA (R00238, EC 2.3.1.9). Catalysed by acetyl-CoA C-acetyltransferase: ltp3 (IWGMT90018_56820), IWGMT90018_57190, fadA6 (IWGMT90018_57320), fadA2 (IWGMT90018_05220), IWGMT90018_29860, IWGMT90018_42220, fadA4 (IWGMT90018_42520), atoB_1 (IWGMT90018_43630), IWGMT90018_47330, IWGMT90018_47350, fadA3 (IWGMT90018_50610), IWGMT90018_52410, atoB_2 (IWGMT90018_52900), IWGMT90018_53020, fadA (IWGMT90018_53640), IWGMT90018_09360, IWGMT90018_41950.
(2) Acetoacetyl-CoA + Acetyl-CoA => (S)-3-Hydroxy-3-methylglutaryl-CoA. (S)-3-Hydroxy-3-methylglutaryl-CoA + CoA <=> Acetyl-CoA + H2O + Acetoacetyl-CoA (R01978, EC 2.3.3.10). Catalysed by hydroxymethylglutaryl-CoA synthase: IWGMT90018_47340.
(3) (S)-3-Hydroxy-3-methylglutaryl-CoA => Acetoacetate + Acetyl-CoA. (S)-3-Hydroxy-3-methylglutaryl-CoA <=> Acetyl-CoA + Acetoacetate (R01360, EC 4.1.3.4). Catalysed by hydroxymethylglutaryl-CoA lyase: IWGMT90018_15280.
(4) Acetoacetate <=> (R)-3-Hydroxybutanoate. Reaction R01361. No gene is listed for this step.
(5) From the product of step 3: Acetoacetate => Acetone. Reaction R01366. No gene is listed for this step.

[Further reactions]
  Acetoacetate <=> Acetoacetyl-CoA. Succinyl-CoA + Acetoacetate <=> Succinate + Acetoacetyl-CoA (R00410, EC 2.8.3.5). Catalysed by 3-oxoacid CoA-transferase subunit A: scoA (IWGMT90018_19570); 3-oxoacid CoA-transferase subunit B: scoB (IWGMT90018_19590).
  Succinate <=> Fumarate. Quinone + Succinate <=> Hydroquinone + Fumarate (R02164, EC 1.3.5.1). Catalysed by succinate dehydrogenase flavoprotein subunit: IWGMT90018_05290, sdhA (IWGMT90018_12480); succinate dehydrogenase iron-sulfur subunit: IWGMT90018_05270, sdhB (IWGMT90018_12470); succinate dehydrogenase cytochrome b subunit: sdhC (IWGMT90018_12500); succinate dehydrogenase membrane anchor subunit: sdhD (IWGMT90018_12490).
  Pyruvate => (S)-2-Acetolactate. (S)-2-Acetolactate + CO2 <=> 2 Pyruvate (R00226, EC 2.2.1.6). Catalysed by acetolactate synthase I/II/III large subunit: ilvX (IWGMT90018_56660), IWGMT90018_05080, ilvB (IWGMT90018_18480), ilvB-1 (IWGMT90018_34500); acetolactate synthase I/III small subunit: ilvH (IWGMT90018_18490).
  Pyruvate => Acetyl-CoA. 2 Reduced ferredoxin + Acetyl-CoA + CO2 + 2 H+ <=> 2 Oxidized ferredoxin + Pyruvate + CoA (R01196, EC 1.2.7.1, 1.2.7.11). Catalysed by 2-oxoglutarate/2-oxoacid ferredoxin oxidoreductase subunit alpha: IWGMT90018_20260; 2-oxoglutarate/2-oxoacid ferredoxin oxidoreductase subunit beta: IWGMT90018_20270; pyruvate-ferredoxin/flavodoxin oxidoreductase: nifJ-1 (IWGMT90018_31370).
  Butanal => Butanoyl-CoA. Butanal + CoA + NAD+ <=> Butanoyl-CoA + NADH + H+ (R01172, EC 1.2.1.10). Catalysed by acetaldehyde dehydrogenase: mhpF_2 (IWGMT90018_56960), mhpF_1 (IWGMT90018_02280).
  Butanoyl-CoA => Crotonoyl-CoA. Butanoyl-CoA + FAD <=> FADH2 + Crotonoyl-CoA (R01175, EC 1.3.8.1). Catalysed by butyryl-CoA dehydrogenase: bcd2 (IWGMT90018_45970).
  Crotonoyl-CoA <=> (S)-3-Hydroxybutanoyl-CoA. (S)-3-Hydroxybutanoyl-CoA <=> Crotonoyl-CoA + H2O (R03026, EC 4.2.1.17). Catalysed by enoyl-CoA hydratase: echA8 (IWGMT90018_50640), IWGMT90018_47620, echA12 (IWGMT90018_34990), echA17 (IWGMT90018_17810); 3-hydroxyacyl-CoA dehydrogenase / enoyl-CoA hydratase / 3-hydroxybutyryl-CoA epimerase: fadB (IWGMT90018_53630).
  (S)-3-Hydroxybutanoyl-CoA <=> Acetoacetyl-CoA. (S)-3-Hydroxybutanoyl-CoA + NAD+ <=> Acetoacetyl-CoA + NADH + H+ (R01975, EC 1.1.1.35). Catalysed by 3-hydroxyacyl-CoA dehydrogenase / enoyl-CoA hydratase / 3-hydroxybutyryl-CoA epimerase: fadB.
  (S)-3-Hydroxybutanoyl-CoA <=> Acetoacetyl-CoA. (S)-3-Hydroxybutanoyl-CoA + NADP+ <=> Acetoacetyl-CoA + NADPH + H+ (R01976, EC 1.1.1.157). Catalysed by 3-hydroxybutyryl-CoA dehydrogenase: fadB2 (IWGMT90018_07970).
  (S)-3-Hydroxybutanoyl-CoA <=> (R)-3-Hydroxybutanoyl-CoA (R03276, EC 5.1.2.3). Catalysed by 3-hydroxyacyl-CoA dehydrogenase / enoyl-CoA hydratase / 3-hydroxybutyryl-CoA epimerase: fadB.
  (R)-3-Hydroxybutanoyl-CoA <=> Poly-beta-hydroxybutyrate. n (R)-3-Hydroxybutanoyl-CoA <=> Poly-beta-hydroxybutyrate + n CoA (R04254, EC 2.3.1.304). Catalysed by poly[(R)-3-hydroxyalkanoate] polymerase subunit PhaC: phaC1 (IWGMT90018_01300).

[Compounds on the reference map, across all species]
Pyruvate; Acetyl-CoA; L-Glutamate; 2-Oxoglutarate; Succinate; Succinyl-CoA; Fumarate; Methanol; Butanoyl-CoA; Acetoacetate; Acetone; Succinate semialdehyde; Butanoic acid; Acetoacetyl-CoA; 4-Aminobutanoate; (S)-3-Hydroxy-3-methylglutaryl-CoA; (R)-Malate; Diacetyl; (R)-Acetoin; Crotonoyl-CoA; 4-Hydroxybutanoic acid; (R)-3-Hydroxybutanoate; (S)-3-Hydroxybutanoyl-CoA; Maleic acid; Butanal; (S)-Acetoin; Propan-2-ol; Vinylacetyl-CoA; Glutaconyl-1-CoA; Butanoylphosphate; 2-Hydroxyglutarate; (R,R)-Butane-2,3-diol; (S,S)-Butane-2,3-diol; 2-Hydroxyglutaryl-CoA; (R)-3-Hydroxybutanoyl-CoA; (R)-3-((R)-3-Hydroxybutanoyloxy)butanoate; (S)-2-Acetolactate; 1-Butanol; Poly-beta-hydroxybutyrate; 3-Butynoate; 3-Butyn-1-al; 3-Butyn-1-ol; 4-Hydroxybutyryl-CoA; Methyl acetate; meso-2,3-Butanediol; Propane; Butane

[Modules complete in this genome]
  GABA (gamma-Aminobutyrate) shunt (M00027)

[Related pathways]
  Glycolysis / Gluconeogenesis; Citrate cycle (TCA cycle); Alanine, aspartate and glutamate metabolism; Arginine and proline metabolism; Pyruvate metabolism; Vitamin B6 metabolism
